Organism: Streptomyces mexicanus. Proteins placed by automatic annotation (unreviewed entries).

Member: 2-phospho-L-lactate transferase (EC 2.7.8.28). Genes: fbiA (H1R13_30200, A0A7X1LTT2)
  enolpyruvoyl-2-diphospho-5'-guanosine + 7,8-didemethyl-8-hydroxy-5-deazariboflavin = dehydro coenzyme F420-0 + GMP + H(+) [RHEA:27510]
Member: phosphoenolpyruvate guanylyltransferase (EC 2.7.7.105). Genes: cofC (H1R13_22160, A0A7X1I6T0)
  phosphoenolpyruvate + GTP + H(+) = enolpyruvoyl-2-diphospho-5'-guanosine + diphosphate [RHEA:30519]
Member: coenzyme F420-1:gamma-L-glutamate ligase (EC 6.3.2.34); coenzyme F420-0:L-glutamate ligase (EC 6.3.2.31); dehydro coenzyme F420 reductase (EC 1.3.8.17). Genes: fbiB (H1R13_30205, A0A7X1LTE7)
  oxidized coenzyme F420-1 + GTP + L-glutamate = oxidized coenzyme F420-2 + GDP + phosphate + H(+) [RHEA:30523]
  oxidized coenzyme F420-0 + GTP + L-glutamate = oxidized coenzyme F420-1 + GDP + phosphate + H(+) [RHEA:30555]
  oxidized coenzyme F420-0 + FMN + H(+) = dehydro coenzyme F420-0 + FMNH2 [RHEA:60360]

Pathway: coenzyme F420 biosynthesis (cofactor biosynthesis) in Streptomyces mexicanus.
